Organism: Geofilum rubicundum JCM 15548. Proteins placed by automatic annotation (unreviewed entries).

Sub-pathway: GDP-L-fucose from GDP-alpha-D-mannose
Step 2 of 2: GDP-L-fucose synthase (EC 1.1.1.271). Genes: fcl (JCM15548_1801, A0A0E9LTQ4)
  GDP-beta-L-fucose + NADP(+) = GDP-4-dehydro-alpha-D-rhamnose + NADPH + H(+) [RHEA:18885]

Pathway: GDP-L-fucose biosynthesis via de novo pathway (nucleotide-sugar biosynthesis) in Geofilum rubicundum JCM 15548.
